Pathway: alpha-Linolenic acid metabolism - Anopheles coustani
KEGG pathway acos00592
Organism: Anopheles coustani (Eukaryotes > Animals > Insects > Diptera)
Projected from a reference pathway through KEGG orthologs, so not all of it need apply to this organism.
Only part of this genome's gene assignments is listed here.
Class: Metabolism > Lipid metabolism

[Reactions]
* OPC8-CoA => trans-2-Enoyl-OPC8-CoA. OPC8-CoA + FAD <=> trans-2-Enoyl-OPC8-CoA + FADH2 (R07888, EC 1.3.3.6). Catalysed by acyl-CoA oxidase: 131258417.
* OPC6-CoA => trans-2-Enoyl-OPC6-CoA. OPC6-CoA + FAD <=> trans-2-Enoyl-OPC6-CoA + FADH2 (R07892, EC 1.3.3.6). Catalysed by acyl-CoA oxidase: 131258417.
* OPC4-CoA => trans-2-Enoyl-OPC4-CoA. OPC4-CoA + FAD <=> trans-2-Enoyl-OPC4-CoA + FADH2 (R07896, EC 1.3.3.6). Catalysed by acyl-CoA oxidase: 131258417.
* Phosphatidylcholine => (9Z,12Z,15Z)-Octadecatrienoic acid. Phosphatidylcholine + H2O <=> 1-Acyl-sn-glycero-3-phosphocholine + (9Z,12Z,15Z)-Octadecatrienoic acid (R07859, EC 3.1.1.4). Catalysed by calcium-independent phospholipase A2: iPLA2-VIA (131265966).
